D-Glutamine and D-glutamate metabolism in Candidatus Ornithobacterium hominis
Subsystem of 2127028.3 (emmamglass/ProbioticsAndWomensHealth), a genome-scale metabolic model of Candidatus Ornithobacterium hominis. It holds 3 reactions and 3 genes.
The model file names no subsystems; reactions are grouped by the subsystem or pathway that their identifiers have in BiGG, VMH, KEGG or MetaCyc, so a group may be only a fragment of its pathway.
The model names genes by KEGG entries, such as orh:Ornrh_0927. These are probably homologs, not this organism's own genes.

reaction | equation | compartment | EC | gene rule | PMID
rxn00193_c: Glutamate Racemase | L-Glutamate <-> D-Glutamate | cytosol | 5.1.1.3 | orh:Ornrh_0927 | -
rxn02008_c: UDP-N-acetylmuramoyl-L-alanine:D-glutamate ligase(ADP-forming) | UDP-N-acetylmuramoyl-L-alanine + ATP + D-Glutamate -> UDP-N-acetylmuramoyl-L-alanyl-D-glutamate + ADP + Phosphate + H+ | cytosol | 6.3.2.9 | orh:Ornrh_0582 | -
rxn02286_c: UDP-N-acetylmuramate:L-alanine ligase (ADP-forming) | ATP + L-Alanine + UDP-MurNAc -> UDP-N-acetylmuramoyl-L-alanine + ADP + Phosphate + H+ | cytosol | 6.3.2.8 | sul:SYO3AOP1_1214 | -